Organism: Brachypodium distachyon
Source: MapMan bin assignment (PLAZA 5.0)

Genes assigned to this bin (1):
- LOC100836410 (cystathionine beta-lyase, chloroplastic)

MapMan bin: Amino acid metabolism > biosynthesis > aspartate family > aspartate-derived amino acids > methionine > transsulfuration pathway > cystathionine beta-lyase
Identifier: 4.1.2.2.6.1.2
Parent bin: Amino acid metabolism > biosynthesis > aspartate family > aspartate-derived amino acids > methionine > transsulfuration pathway
